CDP-diacylglycerol biosynthesis in Celeribacter halophilus

Class: Phospholipid metabolism. Proteins placed by automatic annotation (unreviewed entries).

Sub-pathway: CDP-diacylglycerol from sn-glycerol 3-phosphate
Step 3 of 3: phosphatidate cytidylyltransferase (EC 2.7.7.41). Genes: SAMN04488138_108128 (A0A1I3TGZ7)
  a 1,2-diacyl-sn-glycero-3-phosphate + CTP + H(+) = a CDP-1,2-diacyl-sn-glycerol + diphosphate [RHEA:16229]
